Organism: Leptospira brenneri. Proteins placed by automatic annotation (unreviewed entries).

Sub-pathway: (S)-dihydroorotate from bicarbonate
Step 1 of 3: carbamoyl-phosphate synthase (glutamine-hydrolyzing) (EC 6.3.5.5); glutaminase (EC 3.5.1.2). Genes: carA (EHQ30_09770, A0A2M9XZ86)
  hydrogencarbonate + L-glutamine + 2 ATP + H2O = carbamoyl phosphate + L-glutamate + 2 ADP + phosphate + 2 H(+) [RHEA:18633]
  L-glutamine + H2O = L-glutamate + NH4(+) [RHEA:15889]
Step 1 of 3: carbamoyl-phosphate synthase (glutamine-hydrolyzing) (EC 6.3.5.5); carbamoyl-phosphate synthase (ammonia) (EC 6.3.4.16). Genes: carB (EHQ30_13745, A0A5F1Z283)
  hydrogencarbonate + L-glutamine + 2 ATP + H2O = carbamoyl phosphate + L-glutamate + 2 ADP + phosphate + 2 H(+) [RHEA:18633]
  hydrogencarbonate + NH4(+) + 2 ATP = carbamoyl phosphate + 2 ADP + phosphate + 2 H(+) [RHEA:18029]
Step 2 of 3: aspartate carbamoyltransferase (EC 2.1.3.2). Genes: pyrB (EHQ30_10795, A0A2M9XZS1)
  carbamoyl phosphate + L-aspartate = N-carbamoyl-L-aspartate + phosphate + H(+) [RHEA:20013]

Sub-pathway: orotate from (S)-dihydroorotate (quinone route)
Step 1 of 1: dihydroorotate dehydrogenase (quinone) (EC 1.3.5.2). Genes: pyrD (EHQ30_06345, A0A2M9Y5I1)
  (S)-dihydroorotate + a quinone = orotate + a quinol [RHEA:30187]

Sub-pathway: UMP from orotate
Step 1 of 2: orotate phosphoribosyltransferase (EC 2.4.2.10). Genes: pyrE (EHQ30_00790, A0A2M9Y0F3)
  orotidine 5'-phosphate + diphosphate = orotate + 5-phospho-alpha-D-ribose 1-diphosphate [RHEA:10380]
Step 2 of 2: orotidine-5'-phosphate decarboxylase (EC 4.1.1.23). Genes: pyrF (EHQ30_12305, A0A5F1Z5Y5)
  orotidine 5'-phosphate + H(+) = UMP + CO2 [RHEA:11596]

Pathway: UMP biosynthesis via de novo pathway (pyrimidine metabolism) in Leptospira brenneri.
